L-lysine degradation via saccharopine pathway in Prosthecodimorpha hirschii

Class: Amino-acid degradation. Proteins placed by automatic annotation (unreviewed entries).

Sub-pathway: glutaryl-CoA from L-lysine
Step 6 of 6: dihydrolipoyllysine-residue succinyltransferase (EC 2.3.1.61). Genes: ABB55_10055 (A0A0P6W5G2)
  N(6)-[(R)-dihydrolipoyl]-L-lysyl-[protein] + succinyl-CoA = N(6)-[(R)-S(8)-succinyldihydrolipoyl]-L-lysyl-[protein] + CoA [RHEA:15213]
